A KEGG organism pathway
Organism: Mycolicibacterium gadium (Prokaryotes > Bacteria > Actinomycetota > Mycolicibacterium)
Projected from a reference pathway through KEGG orthologs, so not all of it need apply to this organism.

## Reactions
di-trans,poly-cis-Undecaprenyl diphosphate => di-trans,poly-cis-Undecaprenyl phosphate. di-trans,poly-cis-Undecaprenyl diphosphate + H2O <=> di-trans,poly-cis-Undecaprenyl phosphate + Orthophosphate (R05627, EC 3.6.1.27). Catalysed by undecaprenyl-diphosphatase: uppP (MGAD_10750).
UDP-N-acetyl-D-glucosamine + di-trans,poly-cis-Undecaprenyl phosphate => N-Acetyl-alpha-D-glucosaminyl-diphospho-ditrans,octacis-undecaprenol. UDP-N-acetyl-D-glucosamine + di-trans,poly-cis-Undecaprenyl phosphate <=> N-Acetyl-alpha-D-glucosaminyl-diphospho-ditrans,octacis-undecaprenol + UMP (R12859, EC 2.7.8.33). Catalysed by UDP-GlcNAc:undecaprenyl-phosphate/decaprenyl-phosphate GlcNAc-1-phosphate transferase: wecA (MGAD_55380).

This pathway is Teichoic acid biosynthesis - Mycolicibacterium gadium.
KEGG pathway mgad00552
Class: Metabolism > Glycan biosynthesis and metabolism
